superpathway of pyrimidine deoxyribonucleoside salvage

Organism: Olea europaea var. sylvestris
Source: Oeuropaea_sylvestrisCyc enzyme list, placed on PMN pathways by enzyme name (computationally predicted pathway/genome database)

Identifier: PWY-7200
Pathway class: Pyrimidine Nucleotide Salvage
Sub-pathways: pyrimidine deoxyribonucleosides salvage; pyrimidine deoxyribonucleotide phosphorylation
Evidence in the reference record: computational

Summary (from the reference record of this pathway):
General Background Deoxyribonucleotides are synthesised de novo at the diphosphate level through reduction of the 2’-hydroxyl group of the corresponding ribonucleotides (see pyrimidine deoxyribonucleotides de novo biosynthesis I). This reduction is mediated by the key enzyme ribonucleoside-diphosphate reductase. The de novo synthesis of ribonucleotides is very expensive, and organisms have adapted to salvage potential precursors from their environment. Since nucleotides can not be imported into the cell due to the negative charge of the phosphate groups, salvage is limited to free bases and nucleosides. Salvage is very important for many types of organisms and cells. It has been shown that in quiescent or terminally differentiated mammalian cells, resting in the G0 phase, ribonucleotide reductase is not produced due to a block during transcription and the cells rely on salvage for deoxyribonucleotides for DNA repair [PMID 3044582, 1696835]. Similarly, the salvage pathway is the sole provider of deoxyribonucleotides to be used in DNA repair or mitochondrial DNA replication in G1 cells. Studies with the plant Arabidopsis thaliana showed that uracil salvage is necessary for early development [PMID 19563437] and that uridine salvage plays a crucial role in photoassimilate allocation and partioning [PMID 21828290]. The deoxyribonucleosides enter through the cell membrane by facilitated diffusion via a low affinity, high capacity, non-concentrative nucleoside carrier protein with a wide specificity, possessed by almost all animal cells [PMID 3048401]. The next step in the salvage pathway is the phosphorylation of the nucleosides to monophosphates. Once phosphorylation occurs, the nucleotides are trapped intracellularly due to their negative charge. About This Pathway Deoxyribonucleoside kinases salvage deoxyribonucleosides by phosphorylating them at the 5' position. The key enzymes in the salvage of pyrimidine deoxyribonucleosides are thymidine kinase (EC 2.7.1.21), (which also phosphorylates deoxyuridine) and deoxycytidine kinase (EC 2.7.1.74). This salvage pathway is well characterized in bacteria [PMID 402352], mammals [PMID 7494863], and plants [PMID 22897443]. Mammalian cells contain both of these kinases. In humans deoxycytidine kinase is encoded by the DCK gene, while two isozymes, encoded by TK1 and TK2, catalyze thymidine kinase activity [PMID 6281270, 8380161]. Arabidopsis thaliana posseses two thymidine kinase genes (TK1a and TK1b), and a broad substrate range deoxynucleoside kinase encoded by a single DNK gene that can phosphorylate both 2'-deoxyuridine and 2'-deoxycytidine [PMID 22897443]. Most eubacteria also employ this salvage pathway. However, some organisms, including Escherichia coli and Salmonella enterica enterica serovar Typhi, lack the enzyme that phosphorylates deoxycytidine. The yeast Saccharomyces cerevisiae does not have any deoxyribonucleoside kinases, and thus does not possess this pathway. In addition to these two kinases, the pathway also shows how 2'-deoxycytidine can be salvaged for the synthesis of deoxythymidine nucleotides. This is enabled by deamination to 2'-deoxyuridine, followed by phosphorylation by thymidine kinase to form dUMP. The latter can be converted directly to dTMP by the action of thymidylate synthase (EC 2.1.1.45). Once formed, the monophosphates are phosphorylated further to form the triphosphates that are required for DNA synthesis. dTMP is phosphorylated to the diphosphate form by a specific dTMP kinase (EC 2.7.4.9), while dCMP is phosphorylated in eukaryotes by the bifunctional UMP/CMP kinase (EC 2.7.4.14) and in prokaryotes by a dedicated (d)CMP kinase (EC 2.7.4.25). Both diphosphates, dUDP and dCDP, are phosphorylated to the triphosphate forms by the broad-substrate range nucleoside-diphosphate kinase (EC 2.7.4.6).

Reaction steps:
[pyrimidine deoxyribonucleosides salvage]
1. H+ + H2O + 2'-deoxycytidine => 2'-deoxyuridine + ammonium (EC 3.5.4.5; CYTIDEAM-RXN)
   enzyme: deoxycytidine deaminase, encoded by Oeu034043.1, Oeu006976.1
2. 2'-deoxyuridine + ATP => H+ + dUMP + ADP (EC 2.7.1.145, 2.7.1.21; DURIDKI-RXN)
   no enzyme is linked to this step in the database
3. a 5,10-methylenetetrahydrofolate + dUMP => dTMP + a 7,8-dihydrofolate (EC 2.1.1.45; THYMIDYLATESYN-RXN)
   enzyme: thymidylate synthase, encoded by Oeu002822.1, Oeu055605.2, Oeu003733.1
4. thymidine + ATP => H+ + dTMP + ADP (EC 2.7.1.145, 2.7.1.21; THYKI-RXN)
   enzyme: thymidine kinase, encoded by Oeu047059.2, Oeu016668.1, Oeu052839.1, Oeu052869.2, Oeu059037.1
5. 2'-deoxycytidine + a nucleoside triphosphate => dCMP + a nucleoside diphosphate + H+ (EC 2.7.1.74; DEOXYCYTIDINE-KINASE-RXN)
   enzyme: 2'-deoxycytidine kinase, encoded by Oeu004740.1, Oeu004742.1, Oeu021226.1, Oeu025391.1
   follows step 1
[pyrimidine deoxyribonucleotide phosphorylation]
6. ATP + dCMP => ADP + dCDP (EC 2.7.4.25, 2.7.4.14, 2.7.4.13; RXN-7913)
   enzyme: dCMP kinase, encoded by Oeu024968.1, Oeu002896.3, Oeu034857.1
7. ATP + dCDP => ADP + dCTP (EC 2.7.4.6; DCDPKIN-RXN)
   no enzyme is linked to this step in the database
8. ATP + dTMP => ADP + dTDP (EC 2.7.4.12, 2.7.4.13, 2.7.4.9; DTMPKI-RXN)
   enzyme: dTMP kinase, encoded by Oeu052153.1, Oeu014218.2, Oeu001405.1, Oeu001847.2
9. ATP + dTDP => ADP + dTTP (EC 2.7.4.6; DTDPKIN-RXN)
   no enzyme is linked to this step in the database

Genes (21): Oeu034043.1, Oeu006976.1, Oeu002822.1, Oeu055605.2, Oeu003733.1, Oeu047059.2, Oeu016668.1, Oeu052839.1, Oeu052869.2, Oeu059037.1, Oeu004740.1, Oeu004742.1, Oeu021226.1, Oeu025391.1, Oeu024968.1, Oeu002896.3, Oeu034857.1, Oeu052153.1, Oeu014218.2, Oeu001405.1, Oeu001847.2
